Carbohydrates and related molecules in Agreia bicolorata VKM Ac 1804
Subsystem of EMBL GEMs Agreia bicolorata VKM Ac 1804, a genome-scale metabolic model of Agreia bicolorata VKM Ac 1804. It holds 7 reactions and 4 genes.
The model file names no subsystems; reactions are grouped by the subsystem or pathway that their identifiers have in BiGG, VMH, KEGG or MetaCyc, so a group may be only a fragment of its pathway.

1. Aldehyde dehydrogenase  propanal  NAD
   H2O + Nicotinamide adenine dinucleotide + Propanal -> 2 H+ + Nicotinamide adenine dinucleotide - reduced + Propionate (n-C3:0)  (cytosol)
   Genes: WP_044443582.1

2. Aldehyde dehydrogenase  aminoacetaldehyde  NAD
   H2O + Nicotinamide adenine dinucleotide + Aminoacetaldehyde -> Glycine + H+ + Nicotinamide adenine dinucleotide - reduced  (cytosol)
   Genes: WP_044443582.1

3. Aldehyde dehydrogenase  hexanal  NAD, EC 1.2.1.3, 1.2.1.36, 1.2.1.48
   H2O + Nicotinamide adenine dinucleotide + Hexanal -> 2 H+ + Hexanoate (n-C6:0) + Nicotinamide adenine dinucleotide - reduced  (cytosol)
   Genes: WP_044443582.1

4. Arabinose reductase, EC 1.1.1.2, 1.1.1.21
   L-Arabinose + H+ + Nicotinamide adenine dinucleotide phosphate - reduced <-> Nicotinamide adenine dinucleotide phosphate + L Arabinitol  (cytosol)
   Genes: WP_044439151.1

5. Alpha N arabinofuranosidase
   3 H2O + Alpha L Arabinan -> 3 L-Arabinose  (extracellular space)
   Genes: WP_044441631.1

6. Maltodextrin glucosidase  dextrin
   2 H2O + Dextrin -> 2 D-Glucose  (cytosol)
   Genes: WP_044438859.1

7. B phosphoglucomutase, EC 5.4.2.6
   Beta D glucose 6 phosphate <-> Beta D Glucose 1 phosphate  (cytosol)